MapMan bin: Vesicle trafficking > endocytic trafficking > ESCRT-mediated sorting > ESCRT-regulatory factor (ISTL)
Species: Lupinus albus
Database: MapMan bin assignment (PLAZA 5.0)
Identifier: 22.4.1.5
Parent bin: Vesicle trafficking > endocytic trafficking > ESCRT-mediated sorting

Genes assigned to this bin (18):
Lalb_Chr10g0099921, Lalb_Chr04g0254791, Lalb_Chr03g0029291, Lalb_Chr05g0229731, Lalb_Chr09g0331171, Lalb_Chr14g0373371, Lalb_Chr24g0393911, Lalb_Chr22g0349791, Lalb_Chr01g0006481, Lalb_Chr04g0257391, Lalb_Chr01g0009911, Lalb_Chr03g0035781, Lalb_Chr22g0356491, Lalb_Chr02g0145921, Lalb_Chr25g0279791, Lalb_Chr24g0395851, Lalb_Chr01g0009901, Lalb_Chr14g0371481
